Organism: Aquipseudomonas campi. Proteins placed by automatic annotation (unreviewed entries).

Sub-pathway: L-valine from pyruvate
Step 1 of 4: acetolactate synthase (EC 2.2.1.6). Genes: ilvN (HNE05_02420, A0A6M8FQ94), HNE05_02415 (A0A6M8FYI5)
  2 pyruvate + H(+) = (2S)-2-acetolactate + CO2 [RHEA:25249]
Step 2 of 4: ketol-acid reductoisomerase (NADP(+)) (EC 1.1.1.86); ketol-acid reductoisomerase [NAD(P)(+)] (EC 1.1.1.383). Genes: ilvC (HNE05_02425, A0A6M8FBK9)
  (2R)-2,3-dihydroxy-3-methylbutanoate + NADP(+) = (2S)-2-acetolactate + NADPH + H(+) [RHEA:22068]
  (2R,3R)-2,3-dihydroxy-3-methylpentanoate + NADP(+) = (S)-2-ethyl-2-hydroxy-3-oxobutanoate + NADPH + H(+) [RHEA:13493]
Step 3 of 4: dihydroxy-acid dehydratase (EC 4.2.1.9). Genes: ilvD (HNE05_19235, A0A6M8G9B1)
  (2R)-2,3-dihydroxy-3-methylbutanoate = 3-methyl-2-oxobutanoate + H2O [RHEA:24809]
  (2R,3R)-2,3-dihydroxy-3-methylpentanoate = (S)-3-methyl-2-oxopentanoate + H2O [RHEA:27694]
Step 4 of 4: branched-chain-amino-acid transaminase (EC 2.6.1.42). Genes: ilvE (HNE05_04815, A0A6M8FRH4)
  L-isoleucine + 2-oxoglutarate = (S)-3-methyl-2-oxopentanoate + L-glutamate [RHEA:24801]
  L-leucine + 2-oxoglutarate = 4-methyl-2-oxopentanoate + L-glutamate [RHEA:18321]
  L-valine + 2-oxoglutarate = 3-methyl-2-oxobutanoate + L-glutamate [RHEA:24813]
Step 4 of 4: branched-chain-amino-acid transaminase (EC 2.6.1.42). Genes: ilvE (HNE05_15420, A0A6M8FXV5)
  L-isoleucine + 2-oxoglutarate = (S)-3-methyl-2-oxopentanoate + L-glutamate [RHEA:24801]
  L-valine + 2-oxoglutarate = 3-methyl-2-oxobutanoate + L-glutamate [RHEA:24813]
  L-leucine + 2-oxoglutarate = 4-methyl-2-oxopentanoate + L-glutamate [RHEA:18321]

Pathway: L-valine biosynthesis (amino-acid biosynthesis) in Aquipseudomonas campi.
